# RNA polymerase - Candidatus Electronema aureum
KEGG pathway eaq03020
Organism: Candidatus Electronema aureum (Prokaryotes > Bacteria > Thermodesulfobacteriota > Electronema)
Projected from a reference pathway through KEGG orthologs, so not all of it need apply to this organism.
Only part of this genome's gene assignments is listed here.
Class: Genetic Information Processing > Transcription

## Genes
* LDFHOB_02580: DNA-directed RNA polymerase subunit alpha [K03040; EC 2.7.7.6]
* rpoB (LDFHOB_02410): DNA-directed RNA polymerase subunit beta [K03043; EC 2.7.7.6]
* rpoC (LDFHOB_02415): DNA-directed RNA polymerase subunit beta' [K03046; EC 2.7.7.6]
* rpoZ (LDFHOB_10805): DNA-directed RNA polymerase subunit omega [K03060; EC 2.7.7.6]
